EMBL GEMs Orenia marismortui DSM 5156: Murein Recycling
Organism: Orenia marismortui DSM 5156
11 reactions and 10 genes.
The model file names no subsystems; reactions are grouped by the subsystem or pathway that their identifiers have in BiGG, VMH, KEGG or MetaCyc, so a group may be only a fragment of its pathway.

1. Murein L,D-endopeptidase (murein3px3p) (periplasm) (MLDEP1pp)
   H2O + Two disacharide linked murein units, tripeptide crosslinked tripeptide (A2pm->A2pm) (middle of chain) → Two linked disacharide tripeptide murein units (uncrosslinked, middle of chain)  (periplasm)
   Genes: WP_018248346.1 or WP_018248592.1 or WP_018249423.1 or WP_018250228.1 or WP_018250229.1 or WP_018250230.1

2. Murein lytic transglycosylase (murein3p3p) (periplasm) (MLTGY3pp)
   Two linked disacharide tripeptide murein units (uncrosslinked, middle of chain) → 2 N-Acetyl-D-glucosamine(anhydrous)N-Acetylmuramyl-tripeptide  (periplasm)
   Genes: WP_018249081.1

3. N-Acetyl-D-glucosamine(anhydrous)N-Acetylmuramyl-tripeptide amidase (periplasm) (AGM3PApp)
   N-Acetyl-D-glucosamine(anhydrous)N-Acetylmuramyl-tripeptide + H2O → L-alanine-D-glutamate-meso-2,6-diaminoheptanedioate + N-Acetyl-D-glucosamine(anhydrous)N-Acetylmuramic acid  (periplasm)
   Genes: WP_018247901.1 or WP_051076771.1

4. GlcNAc-anhMurNAc tripeptide transport in via proton symport (periplasm) (AGM3Pt2pp)
   N-Acetyl-D-glucosamine(anhydrous)N-Acetylmuramyl-tripeptide [periplasm] + H+ [periplasm] → N-Acetyl-D-glucosamine(anhydrous)N-Acetylmuramyl-tripeptide [cytosol] + H+ [cytosol]

5. N-Acetyl-D-glucosamine(anhydrous)N-Acetylmuramyl-tripeptide amidase (AGM3PA)
   N-Acetyl-D-glucosamine(anhydrous)N-Acetylmuramyl-tripeptide + H2O → L-alanine-D-glutamate-meso-2,6-diaminoheptanedioate + N-Acetyl-D-glucosamine(anhydrous)N-Acetylmuramic acid  (cytosol)
   Genes: WP_051076771.1

6. L-alanyl-gamma-D-glutamyl-meso-diaminopimelate hydrolase (LADGMDH)
   L-alanine-D-glutamate-meso-2,6-diaminoheptanedioate + H2O → Meso-2,6-Diaminoheptanedioate + L-alanine-D-glutamate  (cytosol)

7. L-alanyl-gamma-glutamate epimerase (ALAGLUE), EC 5.1.1.20
   L-alanine-D-glutamate ⇌ L-alanine-L-glutamate  (cytosol)

8. L-alanyl-gamma-L-glutamate peptidase (LALGP), EC 3.4.13.18
   L-alanine-L-glutamate + H2O → L-Alanine + L-Glutamate  (cytosol)
   Genes: WP_018249986.1

9. N-Acetyl-D-glucosamine(anhydrous)N-Acetylmuramyl beta -1,4-N-acetylglucosaminidase (AGMH)
   N-Acetyl-D-glucosamine(anhydrous)N-Acetylmuramic acid + H2O → N-Acetyl-D-glucosamine + 1,6-anhydrous-N-Acetylmuramate  (cytosol)

10. N-acetylglucosamine kinase (ACGAMK), EC 2.7.1.59
   N-Acetyl-D-glucosamine + ATP → N-Acetyl-D-glucosamine 6-phosphate + ADP + H+  (cytosol)

11. 1,6-anhydrous-N-Acetylmuramate kinase (ANHMK)
   1,6-anhydrous-N-Acetylmuramate + ATP + H2O → N-acetylmuramate 6-phosphate + ADP + H+  (cytosol)